Fatty Acid Degradation in Serpentinimonas maccroryi
Subsystem of KBase model GCF_000828915.1, a genome-scale metabolic model of Serpentinimonas maccroryi. It holds 7 reactions and 17 genes.
The model file names no subsystems; reactions are grouped by the subsystem or pathway that their identifiers have in BiGG, VMH, KEGG or MetaCyc, so a group may be only a fragment of its pathway.

1. (S)-3-Hydroxybutanoyl-CoA:NAD+ oxidoreductase (rxn01451_c0), EC 1.1.1.211, 1.1.1.35
   NAD + (S)-3-Hydroxybutyryl-CoA <=> NADH + H+ + Acetoacetyl-CoA  (cytosol)
   Genes: SMCB_RS00935 and SMCB_RS05405 and SMCB_RS04765
   KEGG R01975

2. Acetyl-CoA:acetyl-CoA C-acetyltransferase (rxn00178_c0), EC 2.3.1.9
   2 Acetyl-CoA <=> CoA + Acetoacetyl-CoA  (cytosol)
   Genes: (SMCB_RS05400 and SMCB_RS07245 and SMCB_RS08750 and SMCB_RS03995 and SMCB_RS08005 and SMCB_RS00940 and SMCB_RS08855) or (SMCB_RS05400 and SMCB_RS07245 and SMCB_RS08750 and SMCB_RS03995 and SMCB_RS08005 and SMCB_RS03790 and SMCB_RS00940)
   KEGG R00238

3. acyl-CoA dehydrogenase (octanoyl-CoA) (rxn10011_c0)
   NADH + H+ + (2E)-Octenoyl-CoA => NAD + Octanoyl-CoA  (cytosol)
   Genes: SMCB_RS08665

4. acyl-CoA dehydrogenase (tetradecanoyl-CoA) (rxn10014_c0)
   NADH + H+ + (2E)-Tetradecenoyl-CoA => NAD + Myristoyl-CoA  (cytosol)
   Genes: SMCB_RS08665

5. (S)-3-Hydroxybutanoyl-CoA 3-epimerase (rxn02345_c0), EC 5.1.2.3
   (S)-3-Hydroxybutyryl-CoA <=> (R)-3-Hydroxybutanoyl-CoA  (cytosol)
   Genes: SMCB_RS05405
   KEGG R03276

6. (S)-3-Hydroxybutanoyl-CoA hydro-lyase (rxn02167_c0), EC 4.2.1.-, 4.2.1.17, 4.2.1.55
   (S)-3-Hydroxybutyryl-CoA <=> H2O + Crotonyl-CoA  (cytosol)
   Genes: SMCB_RS01015 and SMCB_RS05405 and SMCB_RS00935 and SMCB_RS03875 and SMCB_RS00950 and SMCB_RS03990
   KEGG R03026

7. Butanoyl-CoA:oxygen 2-oxidoreductase (rxn00872_c0), EC 1.3.3.6, 1.3.8.1, 1.3.99.-
   Crotonyl-CoA + FADH2 => FAD + H+ + Butyryl-CoA  (cytosol)
   Genes: SMCB_RS08875
   KEGG R01175

Genes: SMCB_RS00935, SMCB_RS05405, SMCB_RS04765, SMCB_RS05400, SMCB_RS07245, SMCB_RS08750, SMCB_RS03995, SMCB_RS08005, SMCB_RS00940, SMCB_RS08855, SMCB_RS03790, SMCB_RS08665, SMCB_RS08875, SMCB_RS01015, SMCB_RS03875, SMCB_RS00950, SMCB_RS03990